Nitrate reduction (assimilation) in Micromonospora zingiberis

Class: Nitrogen metabolism. Proteins placed by automatic annotation (unreviewed entries).

Member: assimilatory sulfite reductase (ferredoxin) (EC 1.8.7.1). Genes: nirB (E0H26_11070, A0A4R0GPE3)
  hydrogen sulfide + 6 oxidized [2Fe-2S]-[ferredoxin] + 3 H2O = sulfite + 6 reduced [2Fe-2S]-[ferredoxin] + 7 H(+) [RHEA:23132]
